# Folate biosynthesis - Sulfurisphaera tokodaii
KEGG pathway sto00790
Organism: Sulfurisphaera tokodaii (Prokaryotes > Archaea > Thermoproteota > Sulfurisphaera)
Derived from the reference map by orthology, which does not show that the pathway is active here.
Class: Metabolism > Metabolism of cofactors and vitamins

Molybdenum cofactor biosynthesis, GTP => molybdenum cofactor (module M00880, complete in this genome)
1) GTP => (8S)-3',8-Cyclo-7,8-dihydroguanosine 5'-triphosphate. GTP + S-Adenosyl-L-methionine + Reduced acceptor <=> (8S)-3',8-Cyclo-7,8-dihydroguanosine 5'-triphosphate + 5'-Deoxyadenosine + L-Methionine + Acceptor (R09394, EC 4.1.99.22). Catalysed by GTP 3',8-cyclase: moaA (STK_13830).
2) (8S)-3',8-Cyclo-7,8-dihydroguanosine 5'-triphosphate => Precursor Z. (8S)-3',8-Cyclo-7,8-dihydroguanosine 5'-triphosphate + H2O <=> Precursor Z + Diphosphate (R11372, EC 4.6.1.17). Catalysed by cyclic pyranopterin monophosphate synthase: moaC (STK_04720).
3) Precursor Z => Molybdopterin. Precursor Z + 2 Thiocarboxy-[sulfur-carrier protein] <=> Molybdopterin + 2 Sulfur-carrier protein (R09395, EC 2.8.1.12). Catalysed by MoaE-MoaD fusion protein: moaD_moaE (STK_05270).
4) Molybdopterin => Adenylated molybdopterin. ATP + Molybdopterin <=> Diphosphate + Adenylated molybdopterin (R09726, EC 2.7.7.75). Catalysed by molybdopterin adenylyltransferase: moaB (STK_23150).
5) Adenylated molybdopterin => Molybdoenzyme molybdenum cofactor. Adenylated molybdopterin + Molybdate <=> Molybdoenzyme molybdenum cofactor + AMP + H2O (R09735, EC 2.10.1.1). Catalysed by molybdopterin molybdotransferase: moeA (STK_20450).

PreQ1 biosynthesis, GTP => 7-Aminomethyl-7-deazaguanine (module M00988, partly present)
1) GTP => Formamidopyrimidine nucleoside triphosphate. GTP + H2O <=> Formamidopyrimidine nucleoside triphosphate (R00428, EC 3.5.4.16). Catalysed by GTP cyclohydrolase IA: folE (STK_13850).
2) Formamidopyrimidine nucleoside triphosphate => 2,5-Diaminopyrimidine nucleoside triphosphate. Formamidopyrimidine nucleoside triphosphate + H2O <=> 2,5-Diaminopyrimidine nucleoside triphosphate + Formate (R05046, EC 3.5.4.16). Catalysed by GTP cyclohydrolase IA: folE.
3) 2,5-Diaminopyrimidine nucleoside triphosphate <=> 2,5-Diamino-6-(5'-triphosphoryl-3',4'-trihydroxy-2'-oxopentyl)-amino-4-oxopyrimidine (R05048, EC 3.5.4.16). Catalysed by GTP cyclohydrolase IA: folE.
4) 2,5-Diamino-6-(5'-triphosphoryl-3',4'-trihydroxy-2'-oxopentyl)-amino-4-oxopyrimidine => 7,8-Dihydroneopterin 3'-triphosphate. 7,8-Dihydroneopterin 3'-triphosphate + H2O <=> 2,5-Diamino-6-(5'-triphosphoryl-3',4'-trihydroxy-2'-oxopentyl)-amino-4-oxopyrimidine (R04639, EC 3.5.4.16). Catalysed by GTP cyclohydrolase IA: folE.
5) 7,8-Dihydroneopterin 3'-triphosphate => 6-Carboxy-5,6,7,8-tetrahydropterin. 7,8-Dihydroneopterin 3'-triphosphate + H2O <=> 6-Carboxy-5,6,7,8-tetrahydropterin + Acetaldehyde + Triphosphate (R09959, EC 4.1.2.50). Catalysed by 6-pyruvoyltetrahydropterin/6-carboxytetrahydropterin synthase: queD (STK_05430).
6) 6-Carboxy-5,6,7,8-tetrahydropterin => 7-Carboxy-7-carbaguanine. 6-Carboxy-5,6,7,8-tetrahydropterin <=> 7-Carboxy-7-carbaguanine + Ammonia (R10002, EC 4.3.99.3). Catalysed by 7-carboxy-7-deazaguanine synthase: queE (STK_14900).
7) 7-Carboxy-7-carbaguanine => 7-Cyano-7-carbaguanine. 2 ATP + Ammonia + 7-Carboxy-7-carbaguanine <=> 2 AMP + 2 Diphosphate + 7-Cyano-7-carbaguanine (R09978, EC 6.3.4.20). Catalysed by 7-cyano-7-deazaguanine synthase: queC1 (STK_18920), queC2 (STK_23180).
8) 7-Cyano-7-carbaguanine => 7-Aminomethyl-7-carbaguanine. Reaction R07605. No gene is listed for this step.

Further reactions
  6-(Hydroxymethyl)-7,8-dihydropterin => 6-Hydroxymethyl-7,8-dihydropterin diphosphate. ATP + 6-(Hydroxymethyl)-7,8-dihydropterin <=> AMP + 6-Hydroxymethyl-7,8-dihydropterin diphosphate (R03503, EC 2.7.6.3). Catalysed by 2-amino-4-hydroxy-6-hydroxymethyldihydropteridine diphosphokinase: STK_05390.
  7,8-Dihydroneopterin 3'-triphosphate => 6-Pyruvoyltetrahydropterin. 7,8-Dihydroneopterin 3'-triphosphate <=> 6-Pyruvoyltetrahydropterin + Triphosphate (R04286, EC 4.2.3.12). Catalysed by 6-pyruvoyltetrahydropterin/6-carboxytetrahydropterin synthase: queD.
  4-(beta-D-Ribofuranosyl)aniline 5'-phosphate + 6-Hydroxymethyl-7,8-dihydropterin diphosphate => N-[(7,8-Dihydropterin-6-yl)methyl]-4-(beta-D-ribofuranosyl)aniline 5'-phosphate. 6-Hydroxymethyl-7,8-dihydropterin diphosphate + 4-(beta-D-Ribofuranosyl)aniline 5'-phosphate <=> N-[(7,8-Dihydropterin-6-yl)methyl]-4-(beta-D-ribofuranosyl)aniline 5'-phosphate + Diphosphate (R10339, EC 2.5.1.105). Catalysed by 7,8-dihydropterin-6-yl-methyl-4-(beta-D-ribofuranosyl)aminobenzene 5'-phosphate synthase: STK_06550.
  4a-Hydroxytetrahydrobiopterin => Dihydrobiopterin. 4a-Hydroxytetrahydrobiopterin <=> Dihydrobiopterin + H2O (R04734, EC 4.2.1.96). Catalysed by 4a-hydroxytetrahydrobiopterin dehydratase: STK_21625.
  Molybdoenzyme molybdenum cofactor => Guanylyl molybdenum cofactor. Molybdoenzyme molybdenum cofactor + GTP <=> Guanylyl molybdenum cofactor + Diphosphate (R11581, EC 2.7.7.77). Catalysed by molybdenum cofactor guanylyltransferase: mobA (STK_20460).
  Molybdoenzyme molybdenum cofactor => Cytidylyl molybdenum cofactor. Molybdoenzyme molybdenum cofactor + CTP <=> Cytidylyl molybdenum cofactor + Diphosphate (R11582, EC 2.7.7.76). Catalysed by molybdenum cofactor cytidylyltransferase: STK_05600.
  5-Phospho-alpha-D-ribose 1-diphosphate + 4-Hydroxybenzoate => 4-(beta-D-Ribofuranosyl)phenol 5'-phosphate. 5-Phospho-alpha-D-ribose 1-diphosphate + 4-Hydroxybenzoate <=> 4-(beta-D-Ribofuranosyl)phenol 5'-phosphate + CO2 + Diphosphate (R11102, EC 2.4.2.54). Catalysed by beta-ribofuranosylaminobenzene 5'-phosphate synthase: STK_13890.

Compounds on the reference map, across all species
GTP; Tetrahydrofolate; 5-Phospho-alpha-D-ribose 1-diphosphate; 4-Hydroxybenzoate; Chorismate; Glycolaldehyde; Dihydrobiopterin; Tetrahydrobiopterin; Dihydrofolate; Folate; 4-Aminobenzoate; Sepiapterin; Dihydropteroate; 5,6,7,8-Tetrahydromethanopterin; 6-(Hydroxymethyl)-7,8-dihydropterin; 2,5-Diamino-6-(5-phospho-D-ribosylamino)pyrimidin-4(3H)-one; Pyrimidodiazepine; 7,8-Dihydrobiopterin; THF-polyglutamate; 6-Pyruvoyltetrahydropterin; 6-Lactoyl-5,6,7,8-tetrahydropterin; 6-Hydroxymethyl-7,8-dihydropterin diphosphate; 7,8-Dihydroneopterin; 7,8-Dihydroneopterin 3'-triphosphate; Formamidopyrimidine nucleoside triphosphate; 2,5-Diaminopyrimidine nucleoside triphosphate; Molybdopterin; Dihydroneopterin phosphate; Neopterin; 7,8-Dihydromethanopterin; 2,5-Diamino-6-(5'-triphosphoryl-3',4'-trihydroxy-2'-oxopentyl)-amino-4-oxopyrimidine; Biopterin; THF-L-glutamate; 4-Amino-4-deoxychorismate; 4a-Hydroxytetrahydrobiopterin; 7-Cyano-7-carbaguanine; 7-Aminomethyl-7-carbaguanine; Molybdoenzyme molybdenum cofactor; Precursor Z; Tetrahydrosarcinapterin; Adenylated molybdopterin; Guanylyl molybdenum cofactor; 6-Carboxy-5,6,7,8-tetrahydropterin; 7-Carboxy-7-carbaguanine; L-threo-Tetrahydrobiopterin; 4-(beta-D-Ribofuranosyl)aniline 5'-phosphate; N-[(7,8-Dihydropterin-6-yl)methyl]-4-(beta-D-ribofuranosyl)aniline 5'-phosphate; 7,8-Dihydroneopterin 2'-phosphate; 7,8-Dihydroneopterin 2',3'-cyclic phosphate; 5,6,7,8-Tetrahydromonapterin; 7,8-Dihydromonapterin; 7,8-Dihydroxanthopterin; 7,8-Dihydromonapterin 3'-triphosphate; 4-(beta-D-Ribofuranosyl)phenol 5'-phosphate; (8S)-3',8-Cyclo-7,8-dihydroguanosine 5'-triphosphate; Cytidylyl molybdenum cofactor; Thio-molybdenum cofactor; 6-(1'-Hydroxy-2'-oxopropyl)-tetrahydropterin

Modules complete in this genome
  Molybdenum cofactor biosynthesis, GTP => molybdenum cofactor (M00880)

Related pathways
  Purine metabolism; Benzoate degradation; Phenylalanine, tyrosine and tryptophan biosynthesis; One carbon pool by folate; Methane metabolism
